MapMan bin: Chromatin organisation > post-translational histone modification > PRC1 bifunctional histone ubiquitination and methylation reader complex > associated factors
Species: Medicago truncatula
Database: MapMan bin assignment (PLAZA 5.0)
Identifier: 12.3.6.2
Parent bin: Chromatin organisation > post-translational histone modification > PRC1 bifunctional histone ubiquitination and methylation reader complex
Child terms with annotated genes: Chromatin organisation > post-translational histone modification > PRC1 bifunctional histone ubiquitination and methylation reader complex > associated factors > methylation reader (SHL/EBS) (5); Chromatin organisation > post-translational histone modification > PRC1 bifunctional histone ubiquitination and methylation reader complex > associated factors > methylation reader (Alfin) (8); Chromatin organisation > post-translational histone modification > PRC1 bifunctional histone ubiquitination and methylation reader complex > associated factors > regulatory protein (VAL) (5)

Chromatin organisation > post-translational histone modification > PRC1 bifunctional histone ubiquitination and methylation reader complex > associated factors > methylation reader (SHL/EBS) (5):
Medtr2g078310, Medtr2g090365, Medtr3g117270, Medtr3g117280, Medtr5g097190

Chromatin organisation > post-translational histone modification > PRC1 bifunctional histone ubiquitination and methylation reader complex > associated factors > methylation reader (Alfin) (8):
Medtr2g040990 Medtr2g099500 Medtr7g068590 Medtr8g019520 Medtr4g134510 Medtr4g015830 Medtr8g066480 Medtr1g015185

Chromatin organisation > post-translational histone modification > PRC1 bifunctional histone ubiquitination and methylation reader complex > associated factors > regulatory protein (VAL) (5):
Medtr2g011940, Medtr3g467380, Medtr4g028130, Medtr5g075410, Medtr7g073240
